AMP biosynthesis via salvage pathway in Citrobacter arsenatis

Class: Purine metabolism. Proteins placed by automatic annotation (unreviewed entries).

Sub-pathway: AMP from ADP
Step 1 of 1: adenylate kinase (EC 2.7.4.3). Genes: adk (E1B03_07150, A0A4P6WHP5)
  AMP + ATP = 2 ADP [RHEA:12973]

Sub-pathway: AMP from adenine
Step 1 of 1: adenine phosphoribosyltransferase (EC 2.4.2.7). Genes: apt (E1B03_07125, A0A4P6WKT3)
  AMP + diphosphate = 5-phospho-alpha-D-ribose 1-diphosphate + adenine [RHEA:16609]
